Phosphatidylinositol phosphate biosynthesis in Actinorugispora endophytica

Class: Phospholipid metabolism. Proteins placed by automatic annotation (unreviewed entries).

Member. Genes: EV190_110103 (A0A4R6V5Z0)
  1,2-di-(9Z-octadecenoyl)-sn-glycero-3-cytidine-5'-diphosphate + 1D-myo-inositol 3-phosphate = 1,2-di-(9Z-octadecenoyl)-sn-glycero-3-phospho-(1D-myo-inositol-3-phosphate) + CMP + H(+) [RHEA:61216]
  a CDP-1,2-diacyl-sn-glycerol + 1D-myo-inositol 3-phosphate = a 1,2-diacyl-sn-glycero-3-phospho-(1D-myo-inositol-3-phosphate) + CMP + H(+) [RHEA:60504]
